Organism: Kangiella koreensis DSM 16069. Proteins placed by automatic annotation (unreviewed entries).

Sub-pathway: sulfite from sulfate
Step 1 of 3: sulfate adenylyltransferase (EC 2.7.7.4). Genes: cysD (Kkor_0933, C7RAR1), cysN (Kkor_0934, C7RAR2)
  sulfate + ATP + H(+) = adenosine 5'-phosphosulfate + diphosphate [RHEA:18133]
Step 2 of 3: adenylyl-sulfate kinase (EC 2.7.1.25). Genes: cysC (Kkor_0936, C7RAR4)
  adenosine 5'-phosphosulfate + ATP = 3'-phosphoadenylyl sulfate + ADP + H(+) [RHEA:24152]
Step 3 of 3: phosphoadenylyl-sulfate reductase (thioredoxin) (EC 1.8.4.8). Genes: cysH (Kkor_0728, C7RA29)
  [thioredoxin]-disulfide + sulfite + adenosine 3',5'-bisphosphate + 2 H(+) = [thioredoxin]-dithiol + 3'-phosphoadenylyl sulfate [RHEA:11724]

Sub-pathway: hydrogen sulfide from sulfite (NADPH route)
Step 1 of 1: assimilatory sulfite reductase (NADPH) (EC 1.8.1.2). Genes: Kkor_0726 (C7RA27), cysI (Kkor_0727, C7RA28)
  hydrogen sulfide + 3 NADP(+) + 3 H2O = sulfite + 3 NADPH + 4 H(+) [RHEA:13801]

Pathway: hydrogen sulfide biosynthesis (sulfur metabolism) in Kangiella koreensis DSM 16069.
